Vesicle trafficking > retrograde trafficking > vesicle tethering
Physcomitrium patens, MapMan bin assignment (MapMan store resource 542)

Identifier: 22.2.3
Parent bin: Vesicle trafficking > retrograde trafficking
Child terms with annotated genes: Vesicle trafficking > retrograde trafficking > vesicle tethering > COG tethering complex (14); Vesicle trafficking > retrograde trafficking > vesicle tethering > DSL1 tethering complex (4)

Vesicle trafficking > retrograde trafficking > vesicle tethering > COG tethering complex (14):
pp3c2_14420v3.1, pp3c10_16550v3.1, pp3c14_9870v3.1, pp3c14_13420v3.1, pp3c10_11790v3.1, pp3c17_20170v3.1, pp3c10_7010v3.1, pp3c17_20140v3.1, pp3c14_17740v3.1, pp3c7_60v3.1, pp3c18_6580v3.1, pp3c22_14630v3.1, pp3c21_18130v3.1, pp3c2_23210v3.1

Vesicle trafficking > retrograde trafficking > vesicle tethering > DSL1 tethering complex (4):
pp3c1_3140v3.1, pp3c3_5560v3.1, pp3c4_200v3.1, pp3c9_21860v3.1
